A KEGG organism pathway
Organism: Mixta intestinalis (Prokaryotes > Bacteria > Enterobacteria > Mixta)
Derived from the reference map by orthology, which does not show that the pathway is active here.

Interactions and regulation (reference wiring, genes placed by orthology):
  ompF activates beta-Lactam antibiotics.
  beta-Lactam antibiotics inhibits mrcA, mrdA, ftsI_1/ftsI_2 and the complex of acrB_1 + acrA + tolC_4/tolC_2/oprM.
  beta-Lactam antibiotics indirectly activates C7M51_00401 [ampG] and oppA_1 group (oppA_1, oppA_2, oppB, oppC, oppD_2, oppF_1).
  oppA_1 group indirectly activates nagZ.
  C7M51_00401 [ampG] indirectly activates nagZ.
  ompC activates beta-Lactam antibiotics.
  C7M51_01240 [penP] inhibits beta-Lactam antibiotics.

Genes:
  ompF (C7M51_00766): Outer membrane protein F [K09476]
  ompC (C7M51_02040): Outer membrane protein C [K09475]
  C7M51_00401: hypothetical protein [K08218]
  nagZ (C7M51_00925): Beta-hexosaminidase [K01207; EC 3.2.1.52]
  oppA_1 (C7M51_01458): Periplasmic oligopeptide-binding protein [K15580]
  oppA_2 (C7M51_01459): Periplasmic oligopeptide-binding protein [K15580]
  oppB (C7M51_01457): Oligopeptide transport system permease protein OppB [K15581]
  oppC (C7M51_01456): Oligopeptide transport system permease protein OppC [K15582]
  oppD_2 (C7M51_01455): Oligopeptide transport ATP-binding protein OppD [K15583]
  oppF_1 (C7M51_01454): Oligopeptide transport ATP-binding protein OppF [K10823]
  C7M51_01240: Beta-lactamase [K17836; EC 3.5.2.6]
  acrA (C7M51_00428): Multidrug efflux pump subunit AcrA [K03585]
  acrB_1 (C7M51_00427): Multidrug efflux pump subunit AcrB [K18138]
  oprM (C7M51_00852): Outer membrane protein OprM [K18139]
  tolC_4 (C7M51_03494): Outer membrane protein TolC [K12340]
  tolC_2 (C7M51_02753): Outer membrane protein TolC [K12340]
  mrcA (C7M51_03853): Penicillin-binding protein 1A [K05366; EC 2.4.99.28, 3.4.16.4]
  mrdA (C7M51_00512): Peptidoglycan D,D-transpeptidase MrdA [K05515; EC 3.4.16.4]
  ftsI_1 (C7M51_00020): Peptidoglycan D,D-transpeptidase FtsI [K03587; EC 3.4.16.4]
  ftsI_2 (C7M51_02595): Peptidoglycan D,D-transpeptidase FtsI [K03587; EC 3.4.16.4]

Name of this pathway: beta-Lactam resistance - Mixta intestinalis
KEGG pathway mint01501
Class: Human Diseases > Drug resistance: antimicrobial
